Malonyl-CoA biosynthesis in Actibacterium atlanticum

Class: Lipid metabolism. Proteins placed by automatic annotation (unreviewed entries).

Sub-pathway: malonyl-CoA from acetyl-CoA
Step 1 of 1: biotin carboxylase (EC 6.3.4.14). Genes: ATO10_10295 (A0A058ZJL4)
  N(6)-biotinyl-L-lysyl-[protein] + hydrogencarbonate + ATP = N(6)-carboxybiotinyl-L-lysyl-[protein] + ADP + phosphate + H(+) [RHEA:13501]
Step 1 of 1: acetyl-CoA carboxytransferase (EC 2.1.3.15). Genes: accA (ATO10_13289, A0A058ZIZ0), accD (ATO10_07627, A0A058ZM45)
  N(6)-carboxybiotinyl-L-lysyl-[protein] + acetyl-CoA = N(6)-biotinyl-L-lysyl-[protein] + malonyl-CoA [RHEA:54728]
